# Protein modification > phosphorylation > TKL protein kinase superfamily > protein kinase (LRR-V)

Organism: Aegilops tauschii
Source: MapMan bin assignment (PLAZA 5.0)

Genes assigned to this bin (6):
AET7Gv20951000 AET2Gv20347500 AET5Gv20843200 AET6Gv20418800 AET6Gv20434100 AET4Gv20724100

Identifier: 18.4.1.5
Parent bin: Protein modification > phosphorylation > TKL protein kinase superfamily
